# Integrated stress response (ISR) signaling pathway - Chlamydia serpentis
KEGG pathway csee04156
Organism: Chlamydia serpentis (Prokaryotes > Bacteria > Chlamydiota > Chlamydia)
The steps and any description are KEGG's general ones. This genome's genes are matched to them by orthology.
Class: Cellular Processes > Cell growth and death

## Genes
dnaK (C10C_0457): molecular chaperone DnaK [K04043]
groL_1 (C10C_0111): hypothetical protein,chaperonin GroEL,chaperonin GroL,TCP-1/cpn60 chaperonin family [K04077; EC 5.6.1.7]
